Organism: Streptomyces cadmiisoli. Proteins placed by automatic annotation (unreviewed entries).

Other members. Genes: shc (DN051_08510, A0A2Z4IVC7)

Pathway: hopanoid biosynthesis (secondary metabolite biosynthesis) in Streptomyces cadmiisoli.
